Pathway: Peptidoglycan biosynthesis - Halobacillus mangrovi
KEGG pathway hmn00550
Organism: Halobacillus mangrovi (Prokaryotes > Bacteria > Bacilli > Halobacillus)
Genes are placed on KEGG's reference pathway by orthology. The organism may not use every step.
Class: Metabolism > Glycan biosynthesis and metabolism

Reactions
* UDP-N-acetyl-alpha-D-glucosamine => UDP-N-acetyl-3-(1-carboxyvinyl)-D-glucosamine. Phosphoenolpyruvate + UDP-N-acetyl-alpha-D-glucosamine <=> UDP-N-acetyl-3-(1-carboxyvinyl)-D-glucosamine + Orthophosphate (R00660, EC 2.5.1.7). Catalysed by UDP-N-acetylglucosamine 1-carboxyvinyltransferase: HM131_04030, HM131_04205.
* UDP-N-acetyl-3-(1-carboxyvinyl)-D-glucosamine => UDP-N-acetylmuramate. UDP-N-acetylmuramate + NAD+ <=> UDP-N-acetyl-3-(1-carboxyvinyl)-D-glucosamine + NADH + H+ (R03191, EC 1.3.1.98). Catalysed by UDP-N-acetylmuramate dehydrogenase: HM131_07135.
* UDP-N-acetylmuramate => UDP-N-acetylmuramoyl-L-alanine. ATP + UDP-N-acetylmuramate + L-Alanine <=> ADP + Orthophosphate + UDP-N-acetylmuramoyl-L-alanine (R03193, EC 6.3.2.8). Catalysed by UDP-N-acetylmuramate--alanine ligase: HM131_07915.
* UDP-N-acetylmuramoyl-L-alanine => UDP-N-acetylmuramoyl-L-alanyl-D-glutamate. ATP + UDP-N-acetylmuramoyl-L-alanine + D-Glutamate <=> ADP + Orthophosphate + UDP-N-acetylmuramoyl-L-alanyl-D-glutamate (R02783, EC 6.3.2.9). Catalysed by UDP-N-acetylmuramoylalanine--D-glutamate ligase: HM131_12270.
* UDP-N-acetylmuramoyl-L-alanyl-gamma-D-glutamyl-L-lysine + D-Alanyl-D-alanine => UDPMurNAc(oyl-L-Ala-D-gamma-Glu-L-Lys-D-Ala-D-Ala). ATP + UDP-N-acetylmuramoyl-L-alanyl-gamma-D-glutamyl-L-lysine + D-Alanyl-D-alanine <=> ADP + Orthophosphate + UDPMurNAc(oyl-L-Ala-D-gamma-Glu-L-Lys-D-Ala-D-Ala) (R04573, EC 6.3.2.10). Catalysed by UDP-N-acetylmuramoyl-tripeptide--D-alanyl-D-alanine ligase: HM131_12280.
* UDPMurNAc(oyl-L-Ala-D-gamma-Glu-L-Lys-D-Ala-D-Ala) + di-trans,poly-cis-Undecaprenyl phosphate => MurAc(oyl-L-Ala-D-gamma-Glu-L-Lys-D-Ala-D-Ala)-diphospho-undecaprenol. UDPMurNAc(oyl-L-Ala-D-gamma-Glu-L-Lys-D-Ala-D-Ala) + di-trans,poly-cis-Undecaprenyl phosphate <=> UMP + MurAc(oyl-L-Ala-D-gamma-Glu-L-Lys-D-Ala-D-Ala)-diphospho-undecaprenol (R05629, EC 2.7.8.13). Catalysed by phospho-N-acetylmuramoyl-pentapeptide-transferase: HM131_12275.
* MurAc(oyl-L-Ala-D-gamma-Glu-L-Lys-D-Ala-D-Ala)-diphospho-undecaprenol => Undecaprenyl-diphospho-N-acetylmuramoyl-(N-acetylglucosamine)-L-alanyl-gamma-D-glutamyl-L-lysyl-D-alanyl-D-alanine. MurAc(oyl-L-Ala-D-gamma-Glu-L-Lys-D-Ala-D-Ala)-diphospho-undecaprenol + UDP-N-acetyl-alpha-D-glucosamine <=> Undecaprenyl-diphospho-N-acetylmuramoyl-(N-acetylglucosamine)-L-alanyl-gamma-D-glutamyl-L-lysyl-D-alanyl-D-alanine + UDP (R05662, EC 2.4.1.227). Catalysed by UDP-N-acetylglucosamine--N-acetylmuramyl-(pentapeptide) pyrophosphoryl-undecaprenol N-acetylglucosamine transferase: HM131_15610.
* UDP-N-acetylmuramoyl-L-alanyl-D-glutamate => UDP-N-acetylmuramoyl-L-alanyl-gamma-D-glutamyl-meso-2,6-diaminopimelate. ATP + UDP-N-acetylmuramoyl-L-alanyl-D-glutamate + meso-2,6-Diaminoheptanedioate <=> ADP + Orthophosphate + UDP-N-acetylmuramoyl-L-alanyl-gamma-D-glutamyl-meso-2,6-diaminopimelate (R02788, EC 6.3.2.13). Catalysed by UDP-N-acetylmuramoyl-L-alanyl-D-glutamate--2,6-diaminopimelate ligase: HM131_02525, HM131_12285, HM131_18120, HM131_20340.
* UDP-N-acetylmuramoyl-L-alanyl-gamma-D-glutamyl-meso-2,6-diaminopimelate + D-Alanyl-D-alanine => UDP-N-acetylmuramoyl-L-alanyl-D-glutamyl-6-carboxy-L-lysyl-D-alanyl-D-alanine. ATP + UDP-N-acetylmuramoyl-L-alanyl-gamma-D-glutamyl-meso-2,6-diaminopimelate + D-Alanyl-D-alanine <=> ADP + Orthophosphate + UDP-N-acetylmuramoyl-L-alanyl-D-glutamyl-6-carboxy-L-lysyl-D-alanyl-D-alanine (R04617, EC 6.3.2.10). Catalysed by UDP-N-acetylmuramoyl-tripeptide--D-alanyl-D-alanine ligase: HM131_12280.
* UDP-N-acetylmuramoyl-L-alanyl-D-glutamyl-6-carboxy-L-lysyl-D-alanyl-D-alanine + di-trans,poly-cis-Undecaprenyl phosphate => Undecaprenyl-diphospho-N-acetylmuramoyl-L-alanyl-D-glutamyl-meso-2,6-diaminopimeloyl-D-alanyl-D-alanine. UDP-N-acetylmuramoyl-L-alanyl-D-glutamyl-6-carboxy-L-lysyl-D-alanyl-D-alanine + di-trans,poly-cis-Undecaprenyl phosphate <=> UMP + Undecaprenyl-diphospho-N-acetylmuramoyl-L-alanyl-D-glutamyl-meso-2,6-diaminopimeloyl-D-alanyl-D-alanine (R05630, EC 2.7.8.13). Catalysed by phospho-N-acetylmuramoyl-pentapeptide-transferase: HM131_12275.
* Undecaprenyl-diphospho-N-acetylmuramoyl-L-alanyl-D-glutamyl-meso-2,6-diaminopimeloyl-D-alanyl-D-alanine => Undecaprenyl-diphospho-N-acetylmuramoyl-(N-acetylglucosamine)-L-alanyl-D-glutamyl-meso-2,6-diaminopimeloyl-D-alanyl-D-alanine. Undecaprenyl-diphospho-N-acetylmuramoyl-L-alanyl-D-glutamyl-meso-2,6-diaminopimeloyl-D-alanyl-D-alanine + UDP-N-acetyl-alpha-D-glucosamine <=> Undecaprenyl-diphospho-N-acetylmuramoyl-(N-acetylglucosamine)-L-alanyl-D-glutamyl-meso-2,6-diaminopimeloyl-D-alanyl-D-alanine + UDP (R05032, EC 2.4.1.227). Catalysed by UDP-N-acetylglucosamine--N-acetylmuramyl-(pentapeptide) pyrophosphoryl-undecaprenol N-acetylglucosamine transferase: HM131_15610.
* UDP-N-acetyl-3-(1-carboxyvinyl)-D-glucosamine => UDP-N-acetylmuramate. UDP-N-acetylmuramate + NADP+ <=> UDP-N-acetyl-3-(1-carboxyvinyl)-D-glucosamine + NADPH + H+ (R03192, EC 1.3.1.98). Catalysed by UDP-N-acetylmuramate dehydrogenase: HM131_07135.
* D-Alanine <=> D-Alanyl-D-alanine. ATP + 2 D-Alanine <=> ADP + Orthophosphate + D-Alanyl-D-alanine (R01150, EC 6.3.2.4). Catalysed by D-alanine-D-alanine ligase: HM131_10415.
* di-trans,poly-cis-Undecaprenol => di-trans,poly-cis-Undecaprenyl phosphate. ATP + di-trans,poly-cis-Undecaprenol <=> ADP + di-trans,poly-cis-Undecaprenyl phosphate (R05626, EC 2.7.1.66). Catalysed by undecaprenol kinase: HM131_09310.
* trans,trans-Farnesyl diphosphate => di-trans,poly-cis-Undecaprenyl diphosphate. trans,trans-Farnesyl diphosphate + 8 Isopentenyl diphosphate <=> di-trans,poly-cis-Undecaprenyl diphosphate + 8 Diphosphate (R06447, EC 2.5.1.31). Catalysed by undecaprenyl diphosphate synthase: HM131_11755.
* di-trans,poly-cis-Undecaprenyl diphosphate => di-trans,poly-cis-Undecaprenyl phosphate. di-trans,poly-cis-Undecaprenyl diphosphate + H2O <=> di-trans,poly-cis-Undecaprenyl phosphate + Orthophosphate (R05627, EC 3.6.1.27). Catalysed by undecaprenyl-diphosphatase: HM131_12095, HM131_14795.

Other genes on the map
* HM131_10715: penicillin-binding protein [K05366; EC 2.4.99.28, 3.4.16.4]
* HM131_15065: penicillin-binding protein [K12555; EC 2.4.99.28, 3.4.16.4]
* HM131_03920: penicillin-binding protein [K21464; EC 2.4.99.28, 3.4.16.4]
* HM131_12265: stage V sporulation protein E [K03588; EC 2.4.99.28]
* HM131_12475: putative lipid II flippase FtsW [K03588; EC 2.4.99.28]
* HM131_14630: rod shape-determining protein RodA [K05837; EC 2.4.99.28]
* HM131_12295: penicillin-binding protein [K08724]
* HM131_12290: stage V sporulation protein
* (sporulation-specific: penicillin-binding protein)
* HM131_09455: penicillin-binding protein [K21465]
* HM131_01135: D-alanyl-D-alanine carboxypeptidase [K07258; EC 3.4.16.4]
* HM131_10205: D-alanyl-D-alanine carboxypeptidase [K07258; EC 3.4.16.4]
* HM131_10290: D-alanyl-D-alanine carboxypeptidase [K07258; EC 3.4.16.4]
* HM131_13695: D-alanyl-D-alanine carboxypeptidase/D-alanyl-D-alanine-endopeptidase [K07259; EC 3.4.16.4, 3.4.21.-]
* HM131_15305: D-alanyl-D-alanine carboxypeptidase [K07260; EC 3.4.17.14]
* HM131_07970: penicillin-binding protein [K03693]
